# Solute transport > channels > CorA family

Organism: Fragaria vesca
Source: MapMan bin assignment (PLAZA 5.0)

Solute transport > channels > CorA family > metal cation transporter (MRS/MGT) (10):
FvH4_4g30000 FvH4_3g18840 FvH4_2g03580 FvH4_3g30160 FvH4_6g28490 FvH4_2g22410 FvH4_5g28740 FvH4_2g22450 FvH4_4g02330 FvH4_2g22370

Solute transport > channels > CorA family > metal cation transporter (CorA) (4):
FvH4_1g24850 FvH4_2g11180 FvH4_3g06290 FvH4_6g38330

Identifier: 24.3.3
Parent bin: Solute transport > channels
Child terms with annotated genes: Solute transport > channels > CorA family > metal cation transporter (MRS/MGT) (10); Solute transport > channels > CorA family > metal cation transporter (CorA) (4)
